Pathway: Glyoxylate and dicarboxylate metabolism - Marinobacter similis
KEGG pathway msx00630
Organism: Marinobacter similis (Prokaryotes > Bacteria > other Gammaproteobacteria > Marinobacter)
The steps and any description are KEGG's general ones. This genome's genes are matched to them by orthology.
Class: Metabolism > Carbohydrate metabolism

[Reactions]
* Acetyl-CoA => Acetoacetyl-CoA. 2 Acetyl-CoA <=> CoA + Acetoacetyl-CoA (R00238, EC 2.3.1.9). Catalysed by acetyl-CoA C-acetyltransferase: AU14_10410, AU14_04605, AU14_12970, AU14_17980.
* (R)-3-Hydroxybutanoyl-CoA => Crotonoyl-CoA. (R)-3-Hydroxybutanoyl-CoA <=> Crotonoyl-CoA + H2O (R03027, EC 4.2.1.55). Catalysed by 3-hydroxybutyryl-CoA dehydratase: AU14_01270.
* 2-Phosphoglycolate => Glycolate. 2-Phosphoglycolate + H2O <=> Glycolate + Orthophosphate (R01334, EC 3.1.3.18). Catalysed by phosphoglycolate phosphatase: AU14_08435, AU14_04790, AU14_14645.
* Glycolate + Oxygen <=> Glyoxylate + Hydrogen peroxide (R00475, EC 1.1.3.15). Catalysed by glycolate dehydrogenase FAD-linked subunit: AU14_04480; glycolate dehydrogenase iron-sulfur subunit: glcF (AU14_04490).
* Glycine => L-Serine. 5,10-Methylenetetrahydrofolate + Glycine + H2O <=> Tetrahydrofolate + L-Serine (R00945, EC 2.1.2.1). Catalysed by glycine hydroxymethyltransferase: glyA (AU14_13990).
* Hydroxypyruvate => D-Glycerate. D-Glycerate + NAD+ <=> Hydroxypyruvate + NADH + H+ (R01388, EC 1.1.1.29, 1.1.1.81). Catalysed by glycerate dehydrogenase: AU14_04895; glyoxylate/hydroxypyruvate reductase: AU14_16285.
* Hydroxypyruvate => D-Glycerate. D-Glycerate + NADP+ <=> Hydroxypyruvate + NADPH + H+ (R01392, EC 1.1.1.79, 1.1.1.81). Catalysed by glyoxylate/hydroxypyruvate reductase: AU14_16285.
* Glycine => Ammonia. Glycine + Tetrahydrofolate + NAD+ <=> 5,10-Methylenetetrahydrofolate + Ammonia + CO2 + NADH + H+ (R01221, EC 1.4.1.27). Catalysed by dihydrolipoyl dehydrogenase: AU14_08595; glycine cleavage system H protein: AU14_13850.
* Citrate <=> cis-Aconitate. Citrate <=> cis-Aconitate + H2O (R01325, EC 4.2.1.3). Catalysed by aconitate hydratase: AU14_07775.
* cis-Aconitate <=> Isocitrate. Isocitrate <=> cis-Aconitate + H2O (R01900, EC 4.2.1.3). Catalysed by aconitate hydratase: AU14_07775.
* Isocitrate => Glyoxylate. Isocitrate <=> Succinate + Glyoxylate (R00479, EC 4.1.3.1). Catalysed by isocitrate/methylisocitrate lyase: AU14_18505.
* Formate <=> CO2. Formate + NAD+ <=> H+ + CO2 + NADH (R00519, EC 1.17.1.9). Catalysed by formate dehydrogenase major subunit: AU14_02615; formate dehydrogenase beta subunit: AU14_02620.
* Glycolate <=> Glyoxylate. Glycolate + NADP+ <=> Glyoxylate + NADPH + H+ (R00465, EC 1.1.1.79). Catalysed by glyoxylate/hydroxypyruvate reductase: AU14_16285.
* Glycolate => Glyoxylate. Glycolate + Acceptor <=> Glyoxylate + Reduced acceptor (R00476, EC 1.1.99.14). Catalysed by glycolate dehydrogenase FAD-linked subunit: AU14_04480; glycolate dehydrogenase iron-sulfur subunit: glcF.
* Glycolate <=> Glyoxylate. Glycolate + NAD+ <=> Glyoxylate + NADH + H+ (R00717, EC 1.1.1.29). Catalysed by glycerate dehydrogenase: AU14_04895.
* Hydroxypyruvate <=> 2-Hydroxy-3-oxopropanoate (R01394, EC 5.3.1.22). Catalysed by hydroxypyruvate isomerase: AU14_15895.
* D-Glycerate <=> 2-Hydroxy-3-oxopropanoate. D-Glycerate + NAD+ <=> 2-Hydroxy-3-oxopropanoate + NADH + H+ (R01745, EC 1.1.1.60). Catalysed by 2-hydroxy-3-oxopropionate reductase: AU14_15890.
* D-Glycerate <=> 2-Hydroxy-3-oxopropanoate. D-Glycerate + NADP+ <=> 2-Hydroxy-3-oxopropanoate + NADPH + H+ (R01747, EC 1.1.1.60). Catalysed by 2-hydroxy-3-oxopropionate reductase: AU14_15890.
* Acetate => Acetyl-CoA. ATP + Acetate + CoA <=> AMP + Diphosphate + Acetyl-CoA (R00235, EC 6.2.1.1). Catalysed by acetyl-CoA synthetase: AU14_10280.
* 4-Hydroxy-2-oxoglutarate <=> Pyruvate + Glyoxylate (R00470, EC 4.1.3.42). Catalysed by 2-dehydro-3-deoxyphosphogluconate aldolase / (4S)-4-hydroxy-2-oxoglutarate aldolase: AU14_14385.
* N-Formylderivatives => Formate. 10-Formyltetrahydrofolate + H2O <=> Formate + Tetrahydrofolate (R00944, EC 3.5.1.10). Catalysed by formyltetrahydrofolate deformylase: AU14_03620.
* meso-Tartaric acid <=> 2-Hydroxy-3-oxosuccinate. meso-Tartaric acid + NAD+ <=> 2-Hydroxy-3-oxosuccinate + NADH + H+ (R02545, EC 1.1.1.93). Catalysed by tartrate dehydrogenase/decarboxylase / D-malate dehydrogenase: AU14_09755.
* (R,R)-Tartaric acid <=> 2-Hydroxy-3-oxosuccinate. (R,R)-Tartaric acid + NAD+ <=> 2-Hydroxy-3-oxosuccinate + NADH + H+ (R06180, EC 1.1.1.93). Catalysed by tartrate dehydrogenase/decarboxylase / D-malate dehydrogenase: AU14_09755.
